AMP biosynthesis via salvage pathway in Marilutibacter alkalisoli

Class: Purine metabolism. Proteins placed by automatic annotation (unreviewed entries).

Sub-pathway: AMP from ADP
Step 1 of 1: adenylate kinase (EC 2.7.4.3). Genes: adk (FKV23_02665, A0A514BQ22)
  AMP + ATP = 2 ADP [RHEA:12973]

Sub-pathway: AMP from adenine
Step 1 of 1: adenine phosphoribosyltransferase (EC 2.4.2.7). Genes: apt (FKV23_12290, A0A514BX27)
  AMP + diphosphate = 5-phospho-alpha-D-ribose 1-diphosphate + adenine [RHEA:16609]
